Exchange and demand reactions in Nocardia miyunensis NBRC 108239
Subsystem of EMBL GEMs Nocardia miyunensis NBRC 108239, a genome-scale metabolic model of Nocardia miyunensis NBRC 108239. It holds 191 reactions.

Boundary reactions, extracellular space, both ways: D-Glucose; H2O; 2-Dehydro-D-gluconate; H+; 2-Phosphoglycolate; 3,4-Dihydroxy-trans-cinnamate; L-Leucine; 3 Hydroxyphenylacetic acid; L-alanine-D-glutamate-meso-2,6-diaminoheptanedioate; Chloride; L-alanine-D-glutamate-meso-2,6-diaminoheptanedioate-D-alanine; L-Arabinose; L Arabinitol; 4-Aminobutanoate; Acetaldehyde; Choline; N-Acetylneuraminate; Phosphate; Acetyl-cystine-bimane; Adenosine; Ammonium; Acetamide; 2-Oxoglutarate; L-Malate; D-Alanyl-D-alanine; L-Asparagine; D-Alanine; L-Glutamine; Glycine; L-Serine; L-Threonine; L-Arginine; Allantoin; AMP; Cys-Gly; Maltose; Amylose (n=300 repeat units, alpha-1,4-glc); N-Acetyl-D-glucosamine(anhydrous)N-Acetylmuramic acid; D Arabinose; Fe3+; L-Lysine; L-Aspartate; Arsenite; Arsenate; Potassium; L-Proline; Beta-Alanine; Cellobiose; Methanol; Alpha Methyl D glucoside; Beta Methylglucoside; Bimane; R R 2 3 Butanediol; Butanesulfonate; Butanesulfonate; Benzoate; Calcium; Choline sulfate; Citrate; Magnesium; Mn2+; Co2+; Zinc; Succinate; CMP; CO2; Carbon monoxide; L-Carnitine; Cytosine; Crotonobetaine; Cu2+; O2; L-Glutamate; Cytidine; Diacetyl; DAMP; Decanoate (n-C10:0); DCMP; 2-Dehydro-3-deoxy-D-gluconate; DGMP; Deoxyguanosine; D-Lactate; Deoxyribose; D-Serine; DTMP; D-Galacturonate; Ethanolamine; Ethanesulfonate; Ethanesulfonate; Fe2+; Enterochelin; Ferulate; Formamide; L-Fucose; Fumarate; Glycerophosphoglycerol; D-Galactose; L-Galactonate; D Galactarate; D-Galactarate; Galactomannan(n=4 repeat units mannose, alpha-1,4 man); Galactomannan (n=600 repeat units mannose, alpha-1,4 man); Galactomannan(n=6 repeat units mannose, alpha-1,4 man); Reduced glutathione; D-Gluconate; D-Glucarate; D-Glucuronate; Beta-1,3/1,4-glucan (Barley, n=6, Glc beta1->3,4 Glc); Beta-1,3/1,4-glucan (Barley, n=4, Glc beta1->3,4 Glc); Glycerol 3-phosphate; D-Glyceraldehyde; Glycine betaine; (R)-Glycerate; Glycogen (n=1500 repeat units) (glc alpha 1,4/6 glc); Glycerol; GMP; Guanosine; Oxidized glutathione; Hydrogen peroxide; Guanine; Hydrogen sulfide; 3-hydroxycinnamic acid; Protoheme; Hexanesulfonate; L-Histidine; 4-Hydroxyphenylacetate; 3-(3-hydroxy-phenyl)propionate; Hypoxanthine; Taurine; IMP; Myo-Inositol; Isethionic acid; Isethionate; Alpha L Arabinan; Lactose; L-Lactate; Laminaribiose; D-Malate; Maltoheptaose; D-Mannose; Two linked disacharide pentapeptide murein units (uncrosslinked, middle of chain); Two disacharide linked murein units, pentapeptide crosslinked tetrapeptide (A2pm->D-ala) (middle of chain); Two disacharide linked murein units, pentapeptide corsslinked tripeptide (A2pm->A2pm) (middle of chain); Three linked disacharide pentapeptide murein units (uncrosslinked, middle of chain); Three disacharide linked murein units (pentapeptide crosslinked tetrapeptide (A2pm->D-ala) tetrapeptide corsslinked tetrapeptide (A2pm->D-ala)) (middle of chain); Undecaprenyl-diphospho-N-acetylmuramoyl-(N-acetylglucosamine)-L-ala-D-glu-meso-2,6-diaminopimeloyl-D-ala-D-ala; Undecaprenyl diphosphate; Methanesulfonate; M-Xylene; Nitrous oxide.

Boundary reactions, extracellular space, both ways: Nitrite; UMP; Nitric oxide; Oxaloacetate; Undecaprenyl diphosphate galactose-rhamnose-mannose-abequose-acetyl; Octanoate (n-C8:0); Orotate; Phthiocerol dimycocerosate A (Mtb); Phenylpropanoate; Putrescine; P-methyltoluene; Pyruvate; Sulfate; Urate; L-Valine; Ribitol; Spermidine; Urea; D-Ribose; Salmochelin-S4; D-Sorbitol; Shikimate; Sulfur; Sulfoacetate; Sulfoacetate; Trans 4 Hydroxycinnamate; D-tartrate; L-tartrate; Thymidine; Trehalose; Thiosulfate; Undecaprenyl phosphate; Uracil; Xanthine; Xanthosine 5'-phosphate; Xylan (4 backbone units, 1 glcur side chain); Xylotriose; D-Xylose; Xylobiose.

Boundary reactions, cytosol, leaves the system: 4-Hydroxy-benzyl alcohol; Siroheme.